A KEGG organism pathway
Organism: Niveispirillum cyanobacteriorum (Prokaryotes > Bacteria > Alphaproteobacteria > Niveispirillum)
Derived from the reference map by orthology, which does not show that the pathway is active here.

Reactions:
- L-Tyrosine => L-Tyrosyl-tRNA(Tyr). ATP + L-Tyrosine + tRNA(Tyr) <=> AMP + Diphosphate + L-Tyrosyl-tRNA(Tyr) (R02918, EC 6.1.1.1). Catalysed by tyrosyl-tRNA synthetase: C0V82_04835.
- L-Alanine => L-Alanyl-tRNA. ATP + L-Alanine + tRNA(Ala) <=> AMP + Diphosphate + L-Alanyl-tRNA (R03038, EC 6.1.1.7). Catalysed by alanyl-tRNA synthetase: C0V82_05595.
- L-Arginine => L-Arginyl-tRNA(Arg). ATP + L-Arginine + tRNA(Arg) <=> AMP + Diphosphate + L-Arginyl-tRNA(Arg) (R03646, EC 6.1.1.19). Catalysed by arginyl-tRNA synthetase: C0V82_04690.
- L-Asparaginyl-tRNA(Asn) => L-Aspartyl-tRNA(Asn). L-Asparaginyl-tRNA(Asn) + L-Glutamate + Orthophosphate + ADP <=> L-Aspartyl-tRNA(Asn) + L-Glutamine + ATP + H2O (R04212, EC 6.3.5.6). Catalysed by aspartyl-tRNA(Asn)/glutamyl-tRNA(Gln) amidotransferase subunit A: gatA (C0V82_07895), C0V82_25090; aspartyl-tRNA(Asn)/glutamyl-tRNA(Gln) amidotransferase subunit B: gatB (C0V82_05165); aspartyl-tRNA(Asn)/glutamyl-tRNA(Gln) amidotransferase subunit C: C0V82_07900.
- L-Cysteine => L-Cysteinyl-tRNA(Cys). ATP + L-Cysteine + tRNA(Cys) <=> AMP + Diphosphate + L-Cysteinyl-tRNA(Cys) (R03650, EC 6.1.1.16). Catalysed by cysteinyl-tRNA synthetase: C0V82_03095.
- Glutaminyl-tRNA => L-Glutamyl-tRNA(Gln). Glutaminyl-tRNA + L-Glutamate + Orthophosphate + ADP <=> L-Glutamyl-tRNA(Gln) + L-Glutamine + ATP + H2O (R03905, EC 6.3.5.7). Catalysed by aspartyl-tRNA(Asn)/glutamyl-tRNA(Gln) amidotransferase subunit A: gatA, C0V82_25090; aspartyl-tRNA(Asn)/glutamyl-tRNA(Gln) amidotransferase subunit B: gatB; aspartyl-tRNA(Asn)/glutamyl-tRNA(Gln) amidotransferase subunit C: C0V82_07900.
- Glycine => Glycyl-tRNA(Gly). ATP + Glycine + tRNA(Gly) <=> AMP + Diphosphate + Glycyl-tRNA(Gly) (R03654, EC 6.1.1.14). Catalysed by glycyl-tRNA synthetase alpha chain: C0V82_00130; glycyl-tRNA synthetase beta chain: C0V82_00125.
- L-Histidine => L-Histidyl-tRNA(His). ATP + L-Histidine + tRNA(His) <=> AMP + Diphosphate + L-Histidyl-tRNA(His) (R03655, EC 6.1.1.21). Catalysed by histidyl-tRNA synthetase: C0V82_01680.
- L-Isoleucine => L-Isoleucyl-tRNA(Ile). ATP + L-Isoleucine + tRNA(Ile) <=> AMP + Diphosphate + L-Isoleucyl-tRNA(Ile) (R03656, EC 6.1.1.5). Catalysed by isoleucyl-tRNA synthetase: C0V82_10845.
- L-Leucine => L-Leucyl-tRNA. ATP + L-Leucine + tRNA(Leu) <=> AMP + Diphosphate + L-Leucyl-tRNA (R03657, EC 6.1.1.4). Catalysed by leucyl-tRNA synthetase: C0V82_11895.
- L-Lysine => L-Lysyl-tRNA. ATP + L-Lysine + tRNA(Lys) <=> AMP + Diphosphate + L-Lysyl-tRNA (R03658, EC 6.1.1.6). Catalysed by lysyl-tRNA synthetase, class I: C0V82_12490.
- L-Methionine => L-Methionyl-tRNA. ATP + L-Methionine + tRNA(Met) <=> AMP + Diphosphate + L-Methionyl-tRNA (R03659, EC 6.1.1.10). Catalysed by methionyl-tRNA synthetase: C0V82_04155.
- L-Methionyl-tRNA + 10-Formyltetrahydrofolate <=> Tetrahydrofolate + N-Formylmethionyl-tRNA (R03940, EC 2.1.2.9). Catalysed by methionyl-tRNA formyltransferase: C0V82_02590, C0V82_14660.
- L-Phenylalanine => L-Phenylalanyl-tRNA(Phe). ATP + L-Phenylalanine + tRNA(Phe) <=> AMP + Diphosphate + L-Phenylalanyl-tRNA(Phe) (R03660, EC 6.1.1.20). Catalysed by phenylalanyl-tRNA synthetase alpha chain: C0V82_12590; phenylalanyl-tRNA synthetase beta chain: C0V82_12575.
- L-Proline => L-Prolyl-tRNA(Pro). ATP + L-Proline + tRNA(Pro) <=> AMP + Diphosphate + L-Prolyl-tRNA(Pro) (R03661, EC 6.1.1.15). Catalysed by prolyl-tRNA synthetase: C0V82_00925.
- L-Serine => L-Seryl-tRNA(Ser). ATP + L-Serine + tRNA(Ser) <=> AMP + Diphosphate + L-Seryl-tRNA(Ser) (R03662, EC 6.1.1.11). Catalysed by seryl-tRNA synthetase: C0V82_04100.
- L-Threonine => L-Threonyl-tRNA(Thr). ATP + L-Threonine + tRNA(Thr) <=> AMP + Diphosphate + L-Threonyl-tRNA(Thr) (R03663, EC 6.1.1.3). Catalysed by threonyl-tRNA synthetase: C0V82_10170.
- L-Tryptophan => L-Tryptophanyl-tRNA(Trp). ATP + L-Tryptophan + tRNA(Trp) <=> AMP + Diphosphate + L-Tryptophanyl-tRNA(Trp) (R03664, EC 6.1.1.2). Catalysed by tryptophanyl-tRNA synthetase: trpS (C0V82_12185).
- L-Valine => L-Valyl-tRNA(Val). ATP + L-Valine + tRNA(Val) <=> AMP + Diphosphate + L-Valyl-tRNA(Val) (R03665, EC 6.1.1.9). Catalysed by valyl-tRNA synthetase: C0V82_04265.
- L-Aspartate => L-Aspartyl-tRNA(Asp). tRNA(Asp) + L-Aspartate + ATP <=> L-Aspartyl-tRNA(Asp) + Diphosphate + AMP (R05577, EC 6.1.1.12). Catalysed by aspartyl-tRNA synthetase: C0V82_13420.
- L-Glutamate => L-Glutamyl-tRNA(Glu). tRNA(Glu) + L-Glutamate + ATP <=> L-Glutamyl-tRNA(Glu) + Diphosphate + AMP (R05578, EC 6.1.1.17). Catalysed by glutamyl-tRNA synthetase: C0V82_03090, C0V82_05985.
- L-Serine => L-Seryl-tRNA(Sec). ATP + L-Serine + tRNA(Sec) <=> AMP + Diphosphate + L-Seryl-tRNA(Sec) (R08218, EC 6.1.1.11). Catalysed by seryl-tRNA synthetase: C0V82_04100.

Other genes on the map:
- C0V82_01135: tRNA-Ala [K14218]
- C0V82_11215: tRNA-Ala [K14218]
- C0V82_11475: tRNA-Ala [K14218]
- C0V82_11545: tRNA-Ala [K14218]
- C0V82_12675: tRNA-Ala [K14218]
- C0V82_13615: tRNA-Ala [K14218]
- C0V82_20865: tRNA-Ala [K14218]
- C0V82_03220: tRNA-Arg [K14219]
- C0V82_09710: tRNA-Arg [K14219]
- C0V82_09715: tRNA-Arg [K14219]
- C0V82_12235: tRNA-Arg [K14219]
- C0V82_15965: tRNA-Arg [K14219]
- C0V82_04225: tRNA-Asn [K14220]
- C0V82_04230: tRNA-Asn [K14220]
- C0V82_00770: tRNA-Asp [K14221]
- C0V82_00775: tRNA-Asp [K14221]
- C0V82_00780: tRNA-Asp [K14221]
- C0V82_04240: tRNA-Cys [K14222]
- C0V82_07155: tRNA-Gln [K14223]
- C0V82_13475: tRNA-Gln [K14223]
- C0V82_00045: tRNA-Glu [K14224]
- C0V82_01745: tRNA-Glu [K14224]
- C0V82_09925: tRNA-Gly [K14225]
- C0V82_10810: tRNA-Gly [K14225]
- C0V82_10815: tRNA-Gly [K14225]
- C0V82_15035: tRNA-Gly [K14225]
- C0V82_17170: tRNA-His [K14226]
- C0V82_10700: tRNA-Ile [K14227]
- C0V82_04305: tRNA-Leu [K14228]
- C0V82_07745: tRNA-Leu [K14228]
- C0V82_07750: tRNA-Leu [K14228]
- C0V82_13600: tRNA-Leu [K14228]
- C0V82_17190: tRNA-Leu [K14228]
- C0V82_23180: tRNA-Leu [K14228]
- C0V82_03605: tRNA-Lys [K14229]
- C0V82_06820: tRNA-Lys [K14229]
- C0V82_06825: tRNA-Lys [K14229]
- C0V82_01150: tRNA-Met [K14230]
- C0V82_03520: tRNA-Met [K14230]
- C0V82_12690: tRNA-Met [K14230]
- C0V82_13630: tRNA-Met [K14230]
- C0V82_15625: tRNA-Met [K14230]
- C0V82_20850: tRNA-Met [K14230]
- C0V82_05215: tRNA-Phe [K14231]
- C0V82_03210: tRNA-Pro [K14232]
- C0V82_07320: tRNA-Pro [K14232]
- C0V82_17575: tRNA-Pro [K14232]
- C0V82_03735: tRNA-Ser [K14233]
- C0V82_05150: tRNA-Ser [K14233]
- C0V82_08675: tRNA-Ser [K14233]
- C0V82_10190: tRNA-Ser [K14233]
- C0V82_00585: tRNA-Thr [K14234]
- C0V82_15020: tRNA-Thr [K14234]
- C0V82_17665: tRNA-Thr [K14234]
- C0V82_15045: tRNA-Trp [K14235]
- C0V82_15030: tRNA-Tyr [K14236]
- C0V82_00760: tRNA-Val [K14237]
- C0V82_01795: tRNA-Val [K14237]
- C0V82_02740: tRNA-Val [K14237]

Name of this pathway: Aminoacyl-tRNA biosynthesis - Niveispirillum cyanobacteriorum
KEGG pathway ncb00970
Class: Genetic Information Processing > Translation
